# Protein modification > glycosylation > N-linked glycosylation > dolichol-phosphate-linked oligosaccharide precursor assembly > alpha-1,2-mannosyltransferase (ALG9)

Organism: Panicum hallii
Source: MapMan bin assignment (PLAZA 5.0)

Genes assigned to this bin (1):
- Pahal.5G516900

Identifier: 18.1.1.4.8
Parent bin: Protein modification > glycosylation > N-linked glycosylation > dolichol-phosphate-linked oligosaccharide precursor assembly
